S-adenosylmethioninamine biosynthesis in Halobacillus alkaliphilus

Class: Amine and polyamine biosynthesis. Proteins placed by automatic annotation (unreviewed entries).

Sub-pathway: S-adenosylmethioninamine from S-adenosyl-L-methionine
Step 1 of 1: adenosylmethionine decarboxylase (EC 4.1.1.50). Genes: speH (SAMN05216353_12227, A0A1I2P0I4)
  S-adenosyl-L-methionine + H(+) = S-adenosyl 3-(methylsulfanyl)propylamine + CO2 [RHEA:15981]
